# Polycyclic aromatic hydrocarbon degradation - Bradyrhizobium pachyrhizi
KEGG pathway bpah00624
Organism: Bradyrhizobium pachyrhizi (Prokaryotes > Bacteria > Alphaproteobacteria > Bradyrhizobium)
The steps and any description are KEGG's general ones. This genome's genes are matched to them by orthology.
Class: Metabolism > Xenobiotics biodegradation and metabolism

[Reactions]
  Phthalate => cis-4,5-Dihydroxycyclohexa-1(6),2-diene-1,2-dicarboxylate. Phthalate + Oxygen + NADH + H+ <=> cis-4,5-Dihydroxycyclohexa-1(6),2-diene-1,2-dicarboxylate + NAD+ (R03630, EC 1.14.12.7). Catalysed by phthalate 4,5-dioxygenase: QA639_41225.
  3,4-Dihydroxybenzoate => 3-Carboxy-cis,cis-muconate. 3,4-Dihydroxybenzoate + Oxygen <=> 3-Carboxy-cis,cis-muconate (R01631, EC 1.13.11.3). Catalysed by protocatechuate 3,4-dioxygenase, alpha subunit: pcaG (QA639_41175), pcaG (QA639_41235); protocatechuate 3,4-dioxygenase, beta subunit: pcaH (QA639_41180), pcaH (QA639_41240).
  Fluorene => Fluoren-9-ol. Fluorene + Oxygen + NADH + H+ <=> Fluoren-9-ol + NAD+ + H2O (R05422, EC 1.14.12.12, 1.14.12.-). Catalysed by naphthalene 1,2-dioxygenase ferredoxin component: QA639_32650.
  Fluorene => (+)-(3S,4R)-cis-3,4-Dihydroxy-3,4-dihydrofluorene. Fluorene + Oxygen + NADH + H+ <=> (+)-(3S,4R)-cis-3,4-Dihydroxy-3,4-dihydrofluorene + NAD+ (R05423, EC 1.14.12.12). Catalysed by naphthalene 1,2-dioxygenase ferredoxin component: QA639_32650.
  Anthracene => Anthracene-cis-1,2-dihydrodiol. Anthracene + Oxygen + NADH + H+ <=> Anthracene-cis-1,2-dihydrodiol + NAD+ (R07704, EC 1.14.12.12). Catalysed by naphthalene 1,2-dioxygenase ferredoxin component: QA639_32650.
  Benzo[a]pyrene => Benzo[a]pyrene-cis-9,10-dihydrodiol. Benzo[a]pyrene + Oxygen + NADH + H+ <=> Benzo[a]pyrene-cis-9,10-dihydrodiol + NAD+ (R09159, EC 1.14.12.12). Catalysed by naphthalene 1,2-dioxygenase ferredoxin component: QA639_32650.
